D-erythroascorbate biosynthesis in Allomyces macrogynus ATCC 38327

Class: Cofactor biosynthesis. Proteins placed by automatic annotation (unreviewed entries).

Other members. Genes: AMAG_13418 (A0A0L0T226), AMAG_13666 (A0A0L0T3L5)
